One subsystem of EMBL GEMs Sporosarcina psychrophila DSM 6497, a genome-scale metabolic model of Sporosarcina psychrophila DSM 6497: 12 reactions and 7 genes.
The model file names no subsystems; reactions are grouped by the subsystem or pathway that their identifiers have in BiGG, VMH, KEGG or MetaCyc, so a group may be only a fragment of its pathway.

1. N-Acetylneuraminate pyruvate-lyase, EC 2.5.1.56
   N-Acetyl-D-mannosamine + H2O + Phosphoenolpyruvate → N-Acetylneuraminate + Phosphate  (cytosol)

2. Murein D,D-carboxypeptidase (murein5p3p) (periplasm), EC 3.4.16.4
   H2O + Two linked disacharide pentapeptide and tripeptide murein units (uncrosslinked, middle of chain) → D-Alanine + Two linked disacharide tetrapeptide and tripeptide murein units (uncrosslinked, middle of chain)  (periplasm)
   Genes: WP_067213782.1 or WP_067213937.1

3. Murein polymerizing transglycosylase
   2 Undecaprenyl-diphospho-N-acetylmuramoyl-(N-acetylglucosamine)-L-ala-D-glu-meso-2,6-diaminopimeloyl-D-ala-D-ala [cytosol] → 2 H+ [cytosol] + 2 Undecaprenyl diphosphate [cytosol] + Two linked disacharide pentapeptide murein units (uncrosslinked, middle of chain) [periplasm]
   Genes: WP_067210305.1 or WP_067213232.1 or WP_082786648.1

4. Murein crosslinking transpeptidase 1A:(A2pm->D-ala) (periplasm)
   Two linked disacharide pentapeptide murein units (uncrosslinked, middle of chain) → D-Alanine + Two disacharide linked murein units, pentapeptide crosslinked tetrapeptide (A2pm->D-ala) (middle of chain)  (periplasm)
   Genes: WP_067206864.1 or WP_067210201.1 or WP_067210305.1

5. Murein D,D-carboxypeptidase (murein5px4p) (periplasm), EC 3.4.16.4
   H2O + Two disacharide linked murein units, pentapeptide crosslinked tetrapeptide (A2pm->D-ala) (middle of chain) → D-Alanine + Two disacharide linked murein units, tetrapeptide corsslinked tetrapeptide (A2pm->D-ala) (middle of chain)  (periplasm)
   Genes: WP_067213782.1 or WP_067213937.1

6. Murein crosslinking transpeptidase 1B:(A2pm->A2pm) (periplasm)
   Two linked disacharide pentapeptide murein units (uncrosslinked, middle of chain) → D-Alanyl-D-alanine + Two disacharide linked murein units, pentapeptide corsslinked tripeptide (A2pm->A2pm) (middle of chain)  (periplasm)
   Genes: WP_067206864.1 or WP_067210305.1

7. Murein L,D-carboxypeptidase (murein5px3p) (periplasm), EC 3.4.17.13
   H2O + Two disacharide linked murein units, pentapeptide corsslinked tripeptide (A2pm->A2pm) (middle of chain) → D-Alanyl-D-alanine + Two disacharide linked murein units, tripeptide crosslinked tripeptide (A2pm->A2pm) (middle of chain)  (periplasm)

8. Murein D,D-carboxypeptidase (murein5p5p) (periplasm), EC 3.4.16.4
   H2O + Two linked disacharide pentapeptide murein units (uncrosslinked, middle of chain) → D-Alanine + Two linked disacharide pentapeptide and tetrapeptide murein units (uncrosslinked, middle of chain)  (periplasm)
   Genes: WP_067213782.1 or WP_067213937.1

9. Murein D,D-carboxypeptidase (murein5p4p) (periplasm), EC 3.4.16.4
   H2O + Two linked disacharide pentapeptide and tetrapeptide murein units (uncrosslinked, middle of chain) → D-Alanine + Two linked disacharide tetrapeptide murein units (uncrosslinked, middle of chain)  (periplasm)
   Genes: WP_067213782.1 or WP_067213937.1

10. Murein polymerizing transglycosylase 2 (three linked units)
   Undecaprenyl-diphospho-N-acetylmuramoyl-(N-acetylglucosamine)-L-ala-D-glu-meso-2,6-diaminopimeloyl-D-ala-D-ala [cytosol] + Two linked disacharide pentapeptide murein units (uncrosslinked, middle of chain) [periplasm] → H+ [cytosol] + Undecaprenyl diphosphate [cytosol] + Three linked disacharide pentapeptide murein units (uncrosslinked, middle of chain) [periplasm]
   Genes: WP_067210305.1

11. Murein crosslinking transpeptidase 1A:(A2pm->D-ala) (periplasm)
   Three linked disacharide pentapeptide murein units (uncrosslinked, middle of chain) → 2 D-Alanine + Three disacharide linked murein units (pentapeptide crosslinked tetrapeptide (A2pm->D-ala) tetrapeptide corsslinked tetrapeptide (A2pm->D-ala)) (middle of chain)  (periplasm)
   Genes: WP_067206864.1 or WP_067210201.1 or WP_067210305.1

12. Murein D,D-carboxypeptidase (murein5px4px4p) (periplasm), EC 3.4.16.4
   H2O + Three disacharide linked murein units (pentapeptide crosslinked tetrapeptide (A2pm->D-ala) tetrapeptide corsslinked tetrapeptide (A2pm->D-ala)) (middle of chain) → D-Alanine + Three disacharide linked murein units (tetrapeptide crosslinked tetrapeptide (A2pm->D-ala) & tetrapeptide corsslinked tetrapeptide (A2pm->D-ala)) (middle of chain)  (periplasm)
   Genes: WP_067213782.1 or WP_067213937.1

Subsystem: Murein Biosynthesis